EMBL GEMs Eubacterium uniforme ATCC 35992: Cell Envelope Biosynthesis
Organism: Eubacterium uniforme ATCC 35992
112 reactions and 31 genes.
The model file names no subsystems; reactions are grouped by the subsystem or pathway that their identifiers have in BiGG, VMH, KEGG or MetaCyc, so a group may be only a fragment of its pathway.

- Acetoacetyl-ACP + H+ + NADPH <=> (3R)-3-Hydroxyacyl-[acyl-carrier protein] + NADP+ in the cytosol. 3-oxoacyl-[acyl-carrier-protein] reductase (n-C4:0) (EC 1.1.1.100), encoded by WP_078766060.1 or WP_078766221.1.
- (3R)-3-Hydroxyacyl-[acyl-carrier protein] => But-2-enoyl-[acyl-carrier protein] + H2O in the cytosol. 3-hydroxyacyl-[acyl-carrier-protein] dehydratase (n-C4:0) (EC 4.2.1.58), encoded by WP_078766058.1.
- But-2-enoyl-[acyl-carrier protein] + H+ + NADH => Butyryl-ACP (n-C4:0ACP) + NAD+ in the cytosol. Enoyl-[acyl-carrier-protein] reductase (NADH) (n-C4:0) (EC 2.3.1.-), encoded by WP_078766062.1.
- Butyryl-ACP (n-C4:0ACP) + H+ + Malonyl-[acyl-carrier protein] => 3-Oxohexanoyl-[acyl-carrier protein] + Acyl carrier protein + CO2 in the cytosol. 3-oxoacyl-[acyl-carrier-protein] synthase (n-C6:0) (EC 2.3.1.86), encoded by WP_078766059.1 or WP_078766063.1.
- 3-Oxohexanoyl-[acyl-carrier protein] + H+ + NADPH <=> (R)-3-Hydroxyhexanoyl-[acyl-carrier protein] + NADP+ in the cytosol. 3-oxoacyl-[acyl-carrier-protein] reductase (n-C6:0) (EC 2.3.1.86), encoded by WP_078766060.1 or WP_078766221.1.
- (R)-3-Hydroxyhexanoyl-[acyl-carrier protein] => H2O + Trans-Hex-2-enoyl-[acyl-carrier protein] in the cytosol. 3-hydroxyacyl-[acyl-carrier-protein] dehydratase (n-C6:0) (EC 4.2.1.59), encoded by WP_078766058.1.
- H+ + NADH + Trans-Hex-2-enoyl-[acyl-carrier protein] => Hexanoyl-ACP (n-C6:0ACP) + NAD+ in the cytosol. Enoyl-[acyl-carrier-protein] reductase (NADH) (n-C6:0) (EC 2.3.1.-), encoded by WP_078766062.1.
- H+ + Hexanoyl-ACP (n-C6:0ACP) + Malonyl-[acyl-carrier protein] => 3-Oxooctanoyl-[acyl-carrier protein] + Acyl carrier protein + CO2 in the cytosol. 3-oxoacyl-[acyl-carrier-protein] synthase (n-C8:0) (EC 2.3.1.86), encoded by WP_078766059.1 or WP_078766063.1.
- 3-Oxooctanoyl-[acyl-carrier protein] + H+ + NADPH <=> (R)-3-Hydroxyoctanoyl-[acyl-carrier protein] + NADP+ in the cytosol. 3-oxoacyl-[acyl-carrier-protein] reductase (n-C8:0) (EC 2.3.1.86), encoded by WP_078766060.1 or WP_078766221.1.
- (R)-3-Hydroxyoctanoyl-[acyl-carrier protein] => H2O + Trans-Oct-2-enoyl-[acyl-carrier protein] in the cytosol. 3-hydroxyacyl-[acyl-carrier-protein] dehydratase (n-C8:0) (EC 4.2.1.59), encoded by WP_078766058.1.
- H+ + NADH + Trans-Oct-2-enoyl-[acyl-carrier protein] => NAD+ + Octanoyl-ACP (n-C8:0ACP) in the cytosol. Enoyl-[acyl-carrier-protein] reductase (NADH) (n-C8:0) (EC 2.3.1.-), encoded by WP_078766062.1.
- H+ + Malonyl-[acyl-carrier protein] + Octanoyl-ACP (n-C8:0ACP) => 3-Oxodecanoyl-[acyl-carrier protein] + Acyl carrier protein + CO2 in the cytosol. 3-oxoacyl-[acyl-carrier-protein] synthase (n-C10:0) (EC 2.3.1.86), encoded by WP_078766059.1 or WP_078766063.1.
- 3-Oxodecanoyl-[acyl-carrier protein] + H+ + NADPH <=> (R)-3-Hydroxydecanoyl-[acyl-carrier protein] + NADP+ in the cytosol. 3-oxoacyl-[acyl-carrier-protein] reductase (n-C10:0) (EC 2.3.1.86), encoded by WP_078766060.1 or WP_078766221.1.
- (R)-3-Hydroxydecanoyl-[acyl-carrier protein] => H2O + Trans-Dec-2-enoyl-[acyl-carrier protein] in the cytosol. 3-hydroxyacyl-[acyl-carrier-protein] dehydratase (n-C10:0) (EC 4.2.1.59), encoded by WP_078766058.1.
- H+ + NADH + Trans-Dec-2-enoyl-[acyl-carrier protein] => Decanoyl-ACP (n-C10:0ACP) + NAD+ in the cytosol. Enoyl-[acyl-carrier-protein] reductase (NADH) (n-C10:0) (EC 2.3.1.-), encoded by WP_078766062.1.
- Decanoyl-ACP (n-C10:0ACP) + H+ + Malonyl-[acyl-carrier protein] => 3-Oxododecanoyl-[acyl-carrier protein] + Acyl carrier protein + CO2 in the cytosol. 3-oxoacyl-[acyl-carrier-protein] synthase (n-C12:0) (EC 2.3.1.86), encoded by WP_078766059.1 or WP_078766063.1.
- 3-Oxododecanoyl-[acyl-carrier protein] + H+ + NADPH <=> (R)-3-Hydroxydodecanoyl-[acyl-carrier protein] + NADP+ in the cytosol. 3-oxoacyl-[acyl-carrier-protein] reductase (n-C12:0) (EC 2.3.1.86), encoded by WP_078766060.1 or WP_078766221.1.
- (R)-3-Hydroxydodecanoyl-[acyl-carrier protein] => H2O + Trans-Dodec-2-enoyl-[acyl-carrier protein] in the cytosol. 3-hydroxyacyl-[acyl-carrier-protein] dehydratase (n-C12:0) (EC 4.2.1.59), encoded by WP_078766058.1.
- H+ + NADH + Trans-Dodec-2-enoyl-[acyl-carrier protein] => Dodecanoyl-ACP (n-C12:0ACP) + NAD+ in the cytosol. Enoyl-[acyl-carrier-protein] reductase (NADH) (n-C12:0) (EC 2.3.1.-), encoded by WP_078766062.1.
- Dodecanoyl-ACP (n-C12:0ACP) + H+ + Malonyl-[acyl-carrier protein] => 3-Oxotetradecanoyl-[acyl-carrier protein] + Acyl carrier protein + CO2 in the cytosol. 3-oxoacyl-[acyl-carrier-protein] synthase (n-C14:0) (EC 2.3.1.86), encoded by WP_078766059.1 or WP_078766063.1.
- 3-Oxotetradecanoyl-[acyl-carrier protein] + H+ + NADPH <=> (R)-3-Hydroxytetradecanoyl-[acyl-carrier protein] + NADP+ in the cytosol. 3-oxoacyl-[acyl-carrier-protein] reductase (n-C14:0) (EC 2.3.1.86), encoded by WP_078766060.1 or WP_078766221.1.
- (R)-3-Hydroxytetradecanoyl-[acyl-carrier protein] => H2O + Trans-Tetradec-2-enoyl-[acyl-carrier protein] in the cytosol. 3-hydroxyacyl-[acyl-carrier-protein] dehydratase (n-C14:0) (EC 4.2.1.59), encoded by WP_078766058.1.
- H+ + NADH + Trans-Tetradec-2-enoyl-[acyl-carrier protein] => Myristoyl-ACP (n-C14:0ACP) + NAD+ in the cytosol. Enoyl-[acyl-carrier-protein] reductase (NADH) (n-C14:0) (EC 2.3.1.-), encoded by WP_078766062.1.
- H+ + Malonyl-[acyl-carrier protein] + Myristoyl-ACP (n-C14:0ACP) => 3-Oxohexadecanoyl-[acyl-carrier protein] + Acyl carrier protein + CO2 in the cytosol. 3-oxoacyl-[acyl-carrier-protein] synthase (n-C16:0) (EC 2.3.1.86), encoded by WP_078766059.1 or WP_078766063.1.
- 3-Oxohexadecanoyl-[acyl-carrier protein] + H+ + NADPH <=> R-3-hydroxypalmitoyl-[acyl-carrier protein] + NADP+ in the cytosol. 3-oxoacyl-[acyl-carrier-protein] reductase (n-C16:0) (EC 2.3.1.86), encoded by WP_078766060.1 or WP_078766221.1.
- R-3-hydroxypalmitoyl-[acyl-carrier protein] => H2O + Trans-Hexadec-2-enoyl-[acyl-carrier protein] in the cytosol. 3-hydroxyacyl-[acyl-carrier-protein] dehydratase (n-C16:0) (EC 4.2.1.59), encoded by WP_078766058.1.
- H+ + NADH + Trans-Hexadec-2-enoyl-[acyl-carrier protein] => NAD+ + Palmitoyl-ACP (n-C16:0ACP) in the cytosol. Enoyl-[acyl-carrier-protein] reductase (NADH) (n-C16:0) (EC 1.3.1.9), encoded by WP_078766062.1.
- H+ + Malonyl-[acyl-carrier protein] + Palmitoyl-ACP (n-C16:0ACP) => 3-Oxooctadecanoyl-[acyl-carrier protein] + Acyl carrier protein + CO2 in the cytosol. 3-oxoacyl-[acyl-carrier-protein] synthase (n-C18:0) (EC 2.3.1.41), encoded by WP_078766059.1 or WP_078766063.1.
- 3-Oxooctadecanoyl-[acyl-carrier protein] + H+ + NADPH <=> (R)-3-Hydroxyoctadecanoyl-[acyl-carrier protein] + NADP+ in the cytosol. 3-oxoacyl-[acyl-carrier-protein] reductase (n-C18:0) (EC 1.1.1.100), encoded by WP_078766060.1 or WP_078766221.1.
- (R)-3-Hydroxyoctadecanoyl-[acyl-carrier protein] => H2O + Trans-octadec-2-enoyl-[acyl-carrier protein] in the cytosol. 3-hydroxyacyl-[acyl-carrier-protein] dehydratase (n-C18:0) (EC 4.2.1.61), encoded by WP_078766058.1.
- H+ + NADH + Trans-octadec-2-enoyl-[acyl-carrier protein] => NAD+ + Octadecanoyl-ACP (n-C18:0ACP) in the cytosol. Enoyl-[acyl-carrier-protein] reductase (NADH) (n-C18:0) (EC 1.3.1.9), encoded by WP_078766062.1.
- Acyl carrier protein + ATP + Tetradecanoate (n-C14:0) => AMP + Myristoyl-ACP (n-C14:0ACP) + Diphosphate in the cytosol. Acyl-[acyl-carrier-protein] synthetase (n-C14:0) (EC 6.2.1.20), no gene assigned.
- Acyl carrier protein + ATP + Hexadecanoate (n-C16:0) => AMP + Palmitoyl-ACP (n-C16:0ACP) + Diphosphate in the cytosol. Acyl-[acyl-carrier-protein] synthetase  (n-C16:0) (EC 6.2.1.20), no gene assigned.
- Acyl carrier protein + ATP + Hexadecenoate (n-C16:1) => AMP + Cis-hexadec-9-enoyl-[acyl-carrier protein] (n-C16:1) + Diphosphate in the cytosol. Acyl-[acyl-carrier-protein] synthetase  (n-C16:1), no gene assigned.
- H+ + Cis-hexadec-9-enoyl-[acyl-carrier protein] (n-C16:1) + Malonyl-[acyl-carrier protein] => 3-oxo-cis-vacc-11-enoyl-[acyl-carrier protein] + Acyl carrier protein + CO2 in the cytosol. 3-oxoacyl-[acyl-carrier-protein] synthase (n-C18:1) (EC 2.3.1.179), encoded by WP_078766059.1 or WP_078766063.1.
- 3-oxo-cis-vacc-11-enoyl-[acyl-carrier protein] + H+ + NADPH => (R)-3-hydroxy-cis-vacc-11-enoyl-[acyl-carrier protein] + NADP+ in the cytosol. 3-oxoacyl-[acyl-carrier-protein] reductase (n-C18:1) (EC 1.1.1.100), encoded by WP_078766060.1 or WP_078766221.1.
- (R)-3-hydroxy-cis-vacc-11-enoyl-[acyl-carrier protein] => H2O + Trans-3-cis-11-vacceoyl-[acyl-carrier protein] in the cytosol. 3-hydroxyacyl-[acyl-carrier-protein] dehydratase (n-C18:1) (EC 4.2.1.61), encoded by WP_078766058.1.
- H+ + NADH + Trans-3-cis-11-vacceoyl-[acyl-carrier protein] => NAD+ + Cis-octadec-11-enoyl-[acyl-carrier protein] (n-C18:1) in the cytosol. Enoyl-[acyl-carrier-protein] reductase (NADH) (n-C18:1) (EC 1.3.1.9), encoded by WP_078766062.1.
- Acyl carrier protein + ATP + Octadecenoate (n-C18:1) => AMP + Cis-octadec-11-enoyl-[acyl-carrier protein] (n-C18:1) + Diphosphate in the cytosol. Acyl-[acyl-carrier-protein] synthetase  (n-C18:1), no gene assigned.
- Acyl carrier protein + ATP + Octadecanoate (n-C18:0) => AMP + Octadecanoyl-ACP (n-C18:0ACP) + Diphosphate in the cytosol. Acyl-[acyl-carrier-protein] synthetase  (n-C18:0) (EC 6.2.1.20), no gene assigned.
- Acyl carrier protein + ATP + Dodecanoate (n-C12:0) => AMP + Dodecanoyl-ACP (n-C12:0ACP) + Diphosphate in the cytosol. Acyl-[acyl-carrier-protein] synthetase  (n-C12:0) (EC 6.2.1.), no gene assigned.
- Trans-Dec-2-enoyl-[acyl-carrier protein] <=> Cis-dec-3-enoyl-[acyl-carrier protein] (n-C10:1) in the cytosol. Trans-2-decenoyl-ACP isomerase, no gene assigned.
- Cis-dec-3-enoyl-[acyl-carrier protein] (n-C10:1) + H+ + Malonyl-[acyl-carrier protein] => 3-oxo-cis-dodec-5-enoyl-[acyl-carrier protein] + Acyl carrier protein + CO2 in the cytosol. 3-oxoacyl-[acyl-carrier-protein] synthase (n-C12:1) (EC 2.3.1.41), encoded by WP_078766059.1 or WP_078766063.1.
- 3-oxo-cis-dodec-5-enoyl-[acyl-carrier protein] + H+ + NADPH => (R)-3-hydroxy-cis-dodec-5-enoyl-[acyl-carrier protein] + NADP+ in the cytosol. 3-oxoacyl-[acyl-carrier-protein] reductase (n-C12:1) (EC 1.1.1.100), encoded by WP_078766060.1 or WP_078766221.1.
- (R)-3-hydroxy-cis-dodec-5-enoyl-[acyl-carrier protein] => H2O + Trans-3-cis-5-dodecenoyl-[acyl-carrier protein] in the cytosol. 3-hydroxyacyl-[acyl-carrier-protein] dehydratase (n-C12:1) (EC 4.2.1.61), encoded by WP_078766058.1.
- H+ + NADH + Trans-3-cis-5-dodecenoyl-[acyl-carrier protein] => Cis-dodec-5-enoyl-[acyl-carrier protein] (n-C12:1) + NAD+ in the cytosol. Enoyl-[acyl-carrier-protein] reductase (NADH) (n-C12:1) (EC 1.3.1.9), encoded by WP_078766062.1.
- Cis-dodec-5-enoyl-[acyl-carrier protein] (n-C12:1) + H+ + Malonyl-[acyl-carrier protein] => 3-oxo-cis-myristol-7-eoyl-[acyl-carrier protein] + Acyl carrier protein + CO2 in the cytosol. 3-oxoacyl-[acyl-carrier-protein] synthase (n-C14:1) (EC 2.3.1.41), encoded by WP_078766059.1 or WP_078766063.1.
- 3-oxo-cis-myristol-7-eoyl-[acyl-carrier protein] + H+ + NADPH => (R)-3-hydroxy-cis-myristol-7-eoyl-[acyl-carrier protein] + NADP+ in the cytosol. 3-oxoacyl-[acyl-carrier-protein] reductase (n-C14:1) (EC 1.1.1.100), encoded by WP_078766060.1 or WP_078766221.1.
- (R)-3-hydroxy-cis-myristol-7-eoyl-[acyl-carrier protein] => H2O + Trans-3-cis-7-myristoleoyl-[acyl-carrier protein] in the cytosol. 3-hydroxyacyl-[acyl-carrier-protein] dehydratase (n-C14:1) (EC 4.2.1.61), encoded by WP_078766058.1.
- H+ + NADH + Trans-3-cis-7-myristoleoyl-[acyl-carrier protein] => NAD+ + Cis-tetradec-7-enoyl-[acyl-carrier protein] (n-C14:1) in the cytosol. Enoyl-[acyl-carrier-protein] reductase (NADH) (n-C14:1) (EC 1.3.1.9), encoded by WP_078766062.1.
- H+ + Malonyl-[acyl-carrier protein] + Cis-tetradec-7-enoyl-[acyl-carrier protein] (n-C14:1) => 3-oxo-cis-palm-9-eoyl-[acyl-carrier protein] + Acyl carrier protein + CO2 in the cytosol. 3-oxoacyl-[acyl-carrier-protein] synthase (n-C16:1) (EC 2.3.1.41), encoded by WP_078766059.1 or WP_078766063.1.
- 3-oxo-cis-palm-9-eoyl-[acyl-carrier protein] + H+ + NADPH => (R)-3-hydroxy-cis-palm-9-eoyl-[acyl-carrier protein] + NADP+ in the cytosol. 3-oxoacyl-[acyl-carrier-protein] reductase (n-C16:1) (EC 1.1.1.100), encoded by WP_078766060.1 or WP_078766221.1.
- (R)-3-hydroxy-cis-palm-9-eoyl-[acyl-carrier protein] => H2O + Trans-3-cis-9-palmitoleoyl-[acyl-carrier protein] in the cytosol. 3-hydroxyacyl-[acyl-carrier-protein] dehydratase (n-C16:1) (EC 4.2.1.61), encoded by WP_078766058.1.
- H+ + NADH + Trans-3-cis-9-palmitoleoyl-[acyl-carrier protein] => Cis-hexadec-9-enoyl-[acyl-carrier protein] (n-C16:1) + NAD+ in the cytosol. Enoyl-[acyl-carrier-protein] reductase (NADH) (n-C16:1) (EC 1.3.1.9), encoded by WP_078766062.1.
- 2 D-Alanine + ATP <=> ADP + D-Alanyl-D-alanine + H+ + Phosphate in the cytosol. D-alanine-D-alanine ligase (reversible) (EC 6.3.2.4), encoded by WP_078765029.1.
- D-Alanyl-D-alanine + ATP + UDP-N-acetylmuramoyl-L-alanyl-D-gamma-glutamyl-meso-2,6-diaminopimelate => ADP + H+ + Phosphate + UDP-N-acetylmuramoyl-L-alanyl-D-glutamyl-meso-2,6-diaminopimeloyl-D-alanyl-D-alanine in the cytosol. UDP-N-acetylmuramoyl-L-alanyl-D-glutamyl-meso-2,6-diaminopimeloyl-D-alanyl-D-alanine synthetase (EC 6.3.2.10), encoded by WP_078765030.1.
- Undecaprenyl phosphate + UDP-N-acetylmuramoyl-L-alanyl-D-glutamyl-meso-2,6-diaminopimeloyl-D-alanyl-D-alanine => Undecaprenyl-diphospho-N-acetylmuramoyl-L-alanyl-D-glutamyl-meso-2,6-diaminopimeloyl-D-alanyl-D-alanine + UMP in the cytosol. Phospho-N-acetylmuramoyl-pentapeptide-transferase (meso-2,6-diaminopimelate) (EC 2.7.8.13), encoded by WP_078766493.1.
- UDP-N-acetyl-D-glucosamine + Undecaprenyl-diphospho-N-acetylmuramoyl-L-alanyl-D-glutamyl-meso-2,6-diaminopimeloyl-D-alanyl-D-alanine => H+ + Undecaprenyl-diphospho-N-acetylmuramoyl-(N-acetylglucosamine)-L-ala-D-glu-meso-2,6-diaminopimeloyl-D-ala-D-ala + UDP in the cytosol. UDP-N-acetylglucosamine-N-acetylmuramyl-(pentapeptide)pyrophosphoryl-undecaprenol N-acetylglucosamine transferase (EC 2.4.1.227), encoded by WP_078765669.1.
- ATP [cytosol] + CoA [cytosol] + Dodecanoate (n-C12:0) [periplasm] + H+ [periplasm] => AMP [cytosol] + Dodecanoyl-CoA (n-C12:0CoA) [cytosol] + H+ [cytosol] + Diphosphate [cytosol]. Fatty-acid-CoA ligase (dodecanoate transport via vectoral Co-A coupling), encoded by WP_078764981.1.
- Dodecanoyl-CoA (n-C12:0CoA) + H2O => CoA + Dodecanoate (n-C12:0) + H+ in the cytosol. Fatty-acid-CoA thioesterase (dodecanoate) (EC 3.1.2.2), no gene assigned.
- ATP [cytosol] + CoA [cytosol] + H+ [periplasm] + Tetradecanoate (n-C14:0) [periplasm] => AMP [cytosol] + H+ [cytosol] + Diphosphate [cytosol] + Tetradecanoyl-CoA (n-C14:0CoA) [cytosol]. Fatty-acid-CoA ligase (tetradecanoate transport via vectoral Co-A coupling), encoded by WP_078764981.1.
- H2O + Tetradecanoyl-CoA (n-C14:0CoA) => CoA + H+ + Tetradecanoate (n-C14:0) in the cytosol. Fatty-acid-CoA thioesterase (tetradecanoate) (EC 3.1.2.2), no gene assigned.
- ATP [cytosol] + CoA [cytosol] + H+ [periplasm] + Tetradecenoate (n-C14:1) [periplasm] => AMP [cytosol] + H+ [cytosol] + Diphosphate [cytosol] + Tetradecenoyl-CoA (n-C14:1CoA) [cytosol]. Fatty-acid-CoA ligase (tetradecenoate transport via vectoral Co-A coupling), encoded by WP_078764981.1.
- H2O + Tetradecenoyl-CoA (n-C14:1CoA) => CoA + H+ + Tetradecenoate (n-C14:1) in the cytosol. Fatty-acid-CoA thioesterase (tetradecenoate), no gene assigned.
- ATP [cytosol] + CoA [cytosol] + H+ [periplasm] + Hexadecanoate (n-C16:0) [periplasm] => AMP [cytosol] + H+ [cytosol] + Palmitoyl-CoA (n-C16:0CoA) [cytosol] + Diphosphate [cytosol]. Fatty-acid-CoA ligase (hexadecanoate transport via vectoral Co-A coupling), encoded by WP_078764981.1.
- H2O + Palmitoyl-CoA (n-C16:0CoA) => CoA + H+ + Hexadecanoate (n-C16:0) in the cytosol. Fatty-acid-CoA thioesterase (hexadecanoate) (EC 3.1.2.22), no gene assigned.
- ATP [cytosol] + CoA [cytosol] + H+ [periplasm] + Hexadecenoate (n-C16:1) [periplasm] => AMP [cytosol] + H+ [cytosol] + Hexadecenoyl-CoA (n-C16:1CoA) [cytosol] + Diphosphate [cytosol]. Fatty-acid-CoA ligase (hexadecenoate transport via vectoral Co-A coupling), encoded by WP_078764981.1.
- H2O + Hexadecenoyl-CoA (n-C16:1CoA) => CoA + H+ + Hexadecenoate (n-C16:1) in the cytosol. Fatty-acid-CoA thioesterase (hexadecenoate), no gene assigned.
- ATP [cytosol] + CoA [cytosol] + H+ [periplasm] + Octadecanoate (n-C18:0) [periplasm] => AMP [cytosol] + H+ [cytosol] + Diphosphate [cytosol] + Stearoyl-CoA (n-C18:0CoA) [cytosol]. Fatty-acid-CoA ligase (octadecanoate transport via vectoral Co-A coupling), encoded by WP_078764981.1.
- H2O + Stearoyl-CoA (n-C18:0CoA) => CoA + H+ + Octadecanoate (n-C18:0) in the cytosol. Fatty-acid-CoA thioesterase (octadecanoate) (EC 3.1.2.2), no gene assigned.
- ATP [cytosol] + CoA [cytosol] + H+ [periplasm] + Octadecenoate (n-C18:1) [periplasm] => AMP [cytosol] + H+ [cytosol] + Octadecenoyl-CoA (n-C18:1CoA) [cytosol] + Diphosphate [cytosol]. Fatty-acid-CoA ligase (octadecenoate transport via vectoral Co-A coupling), encoded by WP_078764981.1.
- H2O + Octadecenoyl-CoA (n-C18:1CoA) => CoA + H+ + Octadecenoate (n-C18:1) in the cytosol. Fatty-acid-CoA thioesterase (octadecenoate), no gene assigned.
- ATP [cytosol] + CoA [cytosol] + H+ [periplasm] + Hexanoate (n-C6:0) [periplasm] => AMP [cytosol] + H+ [cytosol] + Hexanoyl-CoA (n-C6:0CoA) [cytosol] + Diphosphate [cytosol]. Fatty-acid-CoA ligase (hexanoate transport via vectoral Co-A coupling), encoded by WP_078764981.1.
- H2O + Hexanoyl-CoA (n-C6:0CoA) => CoA + H+ + Hexanoate (n-C6:0) in the cytosol. Fatty-acid-CoA thioesterase (hexanoate), no gene assigned.
- Acetyl-CoA + D-Glucosamine 1-phosphate => N-Acetyl-D-glucosamine 1-phosphate + CoA + H+ in the cytosol. Glucosamine-1-phosphate N-acetyltransferase (EC 2.3.1.157), encoded by WP_078767059.1.
- N-Acetyl-D-glucosamine 1-phosphate + H+ + UTP => Diphosphate + UDP-N-acetyl-D-glucosamine in the cytosol. UDP-N-acetylglucosamine diphosphorylase (EC 2.7.7.23), encoded by WP_078765001.1 or WP_078767059.1.
- Phosphoenolpyruvate + UDP-N-acetyl-D-glucosamine => Phosphate + UDP-N-acetyl-3-O-(1-carboxyvinyl)-D-glucosamine in the cytosol. UDP-N-acetylglucosamine 1-carboxyvinyltransferase (EC 2.5.1.7), encoded by WP_078765800.1.
- H+ + NADPH + UDP-N-acetyl-3-O-(1-carboxyvinyl)-D-glucosamine => NADP+ + UDP-N-acetylmuramate in the cytosol. UDP-N-acetylenolpyruvoylglucosamine reductase (EC 1.3.1.98), encoded by WP_078765849.1.
- L-Alanine + ATP + UDP-N-acetylmuramate => ADP + H+ + Phosphate + UDP-N-acetylmuramoyl-L-alanine in the cytosol. UDP-N-acetylmuramoyl-L-alanine synthetase (EC 6.3.2.8), encoded by WP_078766613.1.
- ATP + D-Glutamate + UDP-N-acetylmuramoyl-L-alanine => ADP + H+ + Phosphate + UDP-N-acetylmuramoyl-L-alanyl-D-glutamate in the cytosol. UDP-N-acetylmuramoyl-L-alanyl-D-glutamate synthetase (EC 6.3.2.9), encoded by WP_078766492.1.
- Meso-2,6-Diaminoheptanedioate + ATP + UDP-N-acetylmuramoyl-L-alanyl-D-glutamate => ADP + H+ + Phosphate + UDP-N-acetylmuramoyl-L-alanyl-D-gamma-glutamyl-meso-2,6-diaminopimelate in the cytosol. UDP-N-acetylmuramoyl-L-alanyl-D-glutamyl-meso-2,6-diaminopimelate synthetase (EC 6.3.2.13), encoded by WP_078764954.1.
- CTP + D-Glucose 1-phosphate + H+ <=> Diphosphate + CDP-glucose in the cytosol. Alpha-D-glucose cytidylyltransferase (EC 2.7.7.33), no gene assigned.
- CDP-glucose => H2O + CDP-4-dehydro-6-deoxy-D-glucose in the cytosol. CDP glucose 4 6 dehydratase (EC 4.2.1.45), no gene assigned.
- H+ + NADH + CDP-4-dehydro-6-deoxy-D-glucose => H2O + NAD+ + CDP-4-dehydro-3-6-dideoxy-D-glucose in the cytosol. CDP 4 dehydro 6 deoxyglucose reductase, no gene assigned.
- H+ + NADH + CDP-4-dehydro-3-6-dideoxy-D-glucose => NAD+ + CDP-abequose in the cytosol. CDP abequose synthase, no gene assigned.
- CDP-abequose + Undecaprenyl diphosphate galactose-rhamnose-mannose => CDP + H+ + Undecaprenyl diphosphate galactose-rhamnose-mannose-abequose in the cytosol. Abequosyl transferase, no gene assigned.
- Acetyl-CoA + Undecaprenyl diphosphate galactose-rhamnose-mannose-abequose => CoA + Undecaprenyl diphosphate galactose-rhamnose-mannose-abequose-acetyl in the cytosol. O-antigen Acetyl-Transferase, no gene assigned.
- DTTP + D-Glucose 1-phosphate + H+ => DTDPglucose + Diphosphate in the cytosol. Glucose-1-phosphate thymidylyltransferase (EC 2.7.7.24), encoded by WP_078765659.1.
- DTDPglucose => DTDP-4-dehydro-6-deoxy-D-glucose + H2O in the cytosol. DTDPglucose 4,6-dehydratase (EC 4.2.1.46), encoded by WP_078765601.1 or WP_078765611.1 or WP_078765658.1.
- DTDP-4-dehydro-6-deoxy-D-glucose => DTDP-4-dehydro-6-deoxy-L-mannose in the cytosol. DTDP-4-dehydrorhamnose 3,5-epimerase (EC 5.1.3.13), encoded by WP_078766872.1.
- DTDP-4-dehydro-6-deoxy-L-mannose + H+ + NADPH => DTDP-L-rhamnose + NADP+ in the cytosol. DTDP-4-dehydrorhamnose reductase (EC 1.1.1.133), no gene assigned.
- DTDP-L-rhamnose + Undecaprenyl diphosphate galactose => DTDP + H+ + Undecaprenyl diphosphate galactose-rhamnose in the cytosol. Rhamnosyl transferase, no gene assigned.
- GDP-D-mannose + Undecaprenyl diphosphate galactose-rhamnose => GDP + H+ + Undecaprenyl diphosphate galactose-rhamnose-mannose in the cytosol. Mannosyl transferase, no gene assigned.
- D-Fructose 6-phosphate + L-Glutamine => D-Glucosamine 6-phosphate + L-Glutamate in the cytosol. Glutamine-fructose-6-phosphate transaminase (EC 2.6.1.16), encoded by WP_078767058.1.
- D-Glucosamine 1-phosphate <=> D-Glucosamine 6-phosphate in the cytosol. Phosphoglucosamine mutase (EC 5.4.2.10), encoded by WP_078767078.1.
- D-Glutamate <=> L-Glutamate in the cytosol. Glutamate racemase (EC 5.1.1.3), encoded by WP_078765816.1.
- H2O + Two linked disacharide pentapeptide and tripeptide murein units (uncrosslinked, middle of chain) => D-Alanine + Two linked disacharide tetrapeptide and tripeptide murein units (uncrosslinked, middle of chain) in the extracellular space. Murein D,D-carboxypeptidase (murein5p3p) (periplasm) (EC 3.4.16.4), encoded by WP_078765690.1.
- 2 Undecaprenyl-diphospho-N-acetylmuramoyl-(N-acetylglucosamine)-L-ala-D-glu-meso-2,6-diaminopimeloyl-D-ala-D-ala => 2 H+ + Two linked disacharide pentapeptide murein units (uncrosslinked, middle of chain) + 2 Undecaprenyl diphosphate in the extracellular space. Murein polymerizing transglycosylase, encoded by WP_078766706.1.
- Two linked disacharide pentapeptide murein units (uncrosslinked, middle of chain) => D-Alanine + Two disacharide linked murein units, pentapeptide crosslinked tetrapeptide (A2pm->D-ala) (middle of chain) in the extracellular space. Murein crosslinking transpeptidase 1A:(A2pm->D-ala) (periplasm), encoded by WP_078766706.1.
- H2O + Two disacharide linked murein units, pentapeptide crosslinked tetrapeptide (A2pm->D-ala) (middle of chain) => D-Alanine + Two disacharide linked murein units, tetrapeptide corsslinked tetrapeptide (A2pm->D-ala) (middle of chain) in the extracellular space. Murein D,D-carboxypeptidase (murein5px4p) (periplasm) (EC 3.4.16.4), encoded by WP_078765690.1.
- Two linked disacharide pentapeptide murein units (uncrosslinked, middle of chain) => D-Alanyl-D-alanine + Two disacharide linked murein units, pentapeptide corsslinked tripeptide (A2pm->A2pm) (middle of chain) in the extracellular space. Murein crosslinking transpeptidase 1B:(A2pm->A2pm) (periplasm), encoded by WP_078766706.1.
- H2O + Two linked disacharide pentapeptide murein units (uncrosslinked, middle of chain) => D-Alanine + Two linked disacharide pentapeptide and tetrapeptide murein units (uncrosslinked, middle of chain) in the extracellular space. Murein D,D-carboxypeptidase (murein5p5p) (periplasm) (EC 3.4.16.4), encoded by WP_078765690.1.
- H2O + Two linked disacharide pentapeptide and tetrapeptide murein units (uncrosslinked, middle of chain) => D-Alanine + Two linked disacharide tetrapeptide murein units (uncrosslinked, middle of chain) in the extracellular space. Murein D,D-carboxypeptidase (murein5p4p) (periplasm) (EC 3.4.16.4), encoded by WP_078765690.1.
- Two linked disacharide pentapeptide murein units (uncrosslinked, middle of chain) + Undecaprenyl-diphospho-N-acetylmuramoyl-(N-acetylglucosamine)-L-ala-D-glu-meso-2,6-diaminopimeloyl-D-ala-D-ala => H+ + Three linked disacharide pentapeptide murein units (uncrosslinked, middle of chain) + Undecaprenyl diphosphate in the extracellular space. Murein polymerizing transglycosylase 2 (three linked units), encoded by WP_078766706.1.
- Three linked disacharide pentapeptide murein units (uncrosslinked, middle of chain) => 2 D-Alanine + Three disacharide linked murein units (pentapeptide crosslinked tetrapeptide (A2pm->D-ala) tetrapeptide corsslinked tetrapeptide (A2pm->D-ala)) (middle of chain) in the extracellular space. Murein crosslinking transpeptidase 1A:(A2pm->D-ala) (periplasm), encoded by WP_078766706.1.
- H2O + Three disacharide linked murein units (pentapeptide crosslinked tetrapeptide (A2pm->D-ala) tetrapeptide corsslinked tetrapeptide (A2pm->D-ala)) (middle of chain) => D-Alanine + Three disacharide linked murein units (tetrapeptide crosslinked tetrapeptide (A2pm->D-ala) & tetrapeptide corsslinked tetrapeptide (A2pm->D-ala)) (middle of chain) in the extracellular space. Murein D,D-carboxypeptidase (murein5px4px4p) (periplasm) (EC 3.4.16.4), encoded by WP_078765690.1.
- H2O + Undecaprenyl diphosphate => H+ + Phosphate + Undecaprenyl phosphate in the extracellular space. Undecaprenyl-diphosphatase (periplasm), encoded by WP_078765274.1.
- Undecaprenyl phosphate [extracellular space] => Undecaprenyl phosphate [cytosol]. Undecaprenyl phosphate transport (external to cytoplasm), no gene assigned.
- 2 H+ + Undecaprenyl phosphate + UDPgalactose => UMP + Undecaprenyl diphosphate galactose in the cytosol. Undecaprenol-phosphate galactosephosphotransferase, no gene assigned.
- H2O + Undecaprenyl diphosphate => H+ + Phosphate + Undecaprenyl phosphate in the cytosol. Undecaprenyl-diphosphatase, encoded by WP_078765274.1 or WP_078766704.1.
- GDP-D-mannose + H2O => GMP + 2 H+ + D-Mannose 1-phosphate in the cytosol. GDP-mannose phyrophosphatase (EC 3.6.1.21), no gene assigned.
- GDP + H+ + D-Mannose 1-phosphate => GDP-D-mannose + Phosphate in the cytosol. Mannose-1-phosphate guanylyltransferase (GDP) (EC 2.7.7.22), encoded by WP_078766236.1.

Genes: WP_078766058.1, WP_078766060.1, WP_078766221.1, WP_078766059.1, WP_078766063.1, WP_078765029.1, WP_078766062.1, WP_078764981.1, WP_078767059.1, WP_078765659.1, WP_078767058.1, WP_078765816.1, WP_078766236.1, WP_078766706.1, WP_078765690.1, WP_078766493.1, WP_078767078.1, WP_078766872.1, WP_078765601.1, WP_078765611.1, WP_078765658.1, WP_078764954.1, WP_078765800.1, WP_078765001.1, WP_078765669.1, WP_078766492.1, WP_078766613.1, WP_078765849.1, WP_078765274.1, WP_078766704.1, WP_078765030.1